# Protein biosynthesis > ribosome biogenesis > rRNA biosynthesis > ITS1 rRNA removal

Organism: Capsicum annuum
Source: MapMan bin assignment (PLAZA 5.0)

Protein biosynthesis > ribosome biogenesis > rRNA biosynthesis > ITS1 rRNA removal > assembly factor (BRX1) (1):
CAN.G1237.13

Protein biosynthesis > ribosome biogenesis > rRNA biosynthesis > ITS1 rRNA removal > pre-rRNA cleavage factor (SLX9) (1):
- CAN.G517.16

Protein biosynthesis > ribosome biogenesis > rRNA biosynthesis > ITS1 rRNA removal > pre-rRNA processing endonuclease (NOB1) (1):
CAN.G792.84

Identifier: 17.1.1.8
Parent bin: Protein biosynthesis > ribosome biogenesis > rRNA biosynthesis
Child terms with annotated genes: Protein biosynthesis > ribosome biogenesis > rRNA biosynthesis > ITS1 rRNA removal > assembly factor (BRX1) (1); Protein biosynthesis > ribosome biogenesis > rRNA biosynthesis > ITS1 rRNA removal > pre-rRNA cleavage factor (SLX9) (1); Protein biosynthesis > ribosome biogenesis > rRNA biosynthesis > ITS1 rRNA removal > pre-rRNA processing endonuclease (NOB1) (1)
